Pathway: Aminobenzoate degradation - Amycolatopsis sp. YIM 10
KEGG pathway amyy00627
Organism: Amycolatopsis sp. YIM 10 (Prokaryotes > Bacteria > Actinomycetota > Amycolatopsis)
Genes are placed on KEGG's reference pathway by orthology. The organism may not use every step.
Class: Metabolism > Xenobiotics biodegradation and metabolism

## Reactions
Anthraniloyl-CoA => 2-Amino-5-oxocyclohex-1-enecarbonyl-CoA. Anthraniloyl-CoA + Oxygen + 2 NADH + 2 H+ <=> 2-Amino-5-oxocyclohex-1-enecarbonyl-CoA + H2O + 2 NAD+ (R03998, EC 1.14.13.40). Catalysed by anthraniloyl-CoA monooxygenase: vioD (YIM_40080).
Anthraniloyl-CoA => 2-Amino-5-oxocyclohex-1-enecarbonyl-CoA. Anthraniloyl-CoA + Oxygen + 2 NADPH + 2 H+ <=> 2-Amino-5-oxocyclohex-1-enecarbonyl-CoA + H2O + 2 NADP+ (R03999, EC 1.14.13.40). Catalysed by anthraniloyl-CoA monooxygenase: vioD.
Benzoyl phosphate => Benzoate. Benzoyl phosphate + H2O <=> Benzoate + Orthophosphate (R01421, EC 3.6.1.7). Catalysed by acylphosphatase: acyP (YIM_11110).
4-Hydroxybenzaldehyde => 4-Hydroxybenzoate. 4-Hydroxybenzaldehyde + NAD+ + H2O <=> 4-Hydroxybenzoate + NADH + H+ (R01293, EC 1.2.1.28). Catalysed by benzaldehyde dehydrogenase (NAD): xylC1 (YIM_19145), xylC2 (YIM_22200), xylC3 (YIM_23920).
Benzaldehyde => Benzoate. Benzaldehyde + NAD+ + H2O <=> Benzoate + NADH + H+ (R01419, EC 1.2.1.28). Catalysed by benzaldehyde dehydrogenase (NAD): xylC1, xylC2, xylC3.
Crotonoyl-CoA => (S)-3-Hydroxybutanoyl-CoA. (S)-3-Hydroxybutanoyl-CoA <=> Crotonoyl-CoA + H2O (R03026, EC 4.2.1.17). Catalysed by enoyl-CoA hydratase: YIM_44980, YIM_09170.
Thiobenzamide => Thiobenzamide S-oxide. Thiobenzamide + Oxygen + NADPH + H+ <=> Thiobenzamide S-oxide + NADP+ + H2O (R07836, EC 1.14.13.-). Catalysed by monooxygenase: ethA (YIM_36490).
Thiobenzamide S-oxide => Thiobenzamide S,S-dioxide. Thiobenzamide S-oxide + NADPH + H+ + Oxygen <=> Thiobenzamide S,S-dioxide + NADP+ + H2O (R07837, EC 1.14.13.-). Catalysed by monooxygenase: ethA.
Benzonitrile => Benzoate. Benzonitrile + 2 H2O <=> Benzoate + Ammonia (R05591, EC 3.5.5.1). Catalysed by nitrilase: YIM_14225.
Benzamide => Benzoate. Benzamide + H2O <=> Benzoate + Ammonia (R05590, EC 3.5.1.4). Catalysed by amidase: aam3 (YIM_42135), aam5 (YIM_45660), atzE (YIM_29650), nylA2 (YIM_23160), amiE (YIM_26070), gatA3 (YIM_28355), nylA1 (YIM_17265).
